Organism: Cedecea lapagei. Proteins placed by automatic annotation (unreviewed entries).

Sub-pathway: protoheme from protoporphyrin-IX
Step 1 of 1: protoporphyrin ferrochelatase (EC 4.98.1.1); coproporphyrin ferrochelatase (EC 4.99.1.9). Genes: hemH (NCTC11466_01084, A0A3S5DPJ7)
  heme b + 2 H(+) = protoporphyrin IX + Fe(2+) [RHEA:22584]
  Fe-coproporphyrin III + 2 H(+) = coproporphyrin III + Fe(2+) [RHEA:49572]

Not placed at a step:
Other members. Genes: hemY (NCTC11466_04424, A0A447V859)

Pathway: protoheme biosynthesis (porphyrin-containing compound metabolism) in Cedecea lapagei.
